Non-phosphorylated Entner-Doudoroff pathway in Thiothrix subterranea Ku-5

Genome GCF_016772315.1 (Gammaproteobacteria); 2 of 11 orthologous groups present.

- GntF, Gluconate kinase (COG1070; EC 2.7.1.12): HMY34_RS01155 (WP_228287946.1, 407 aa)
- GckA, Glycerate 2-kinase (COG2379; EC 2.7.1.165): HMY34_RS02955 (WP_202717827.1, 388 aa)
Not found in this genome: Gdh (COG1063), Gld (COG2303), Gnl (COG3386), GntK (COG3265), Gad (COG4948), CutA (COG1529), CutB (COG1319), CutC (COG2080), GarK (COG1929)
